S-adenosyl-L-methionine biosynthesis in Oryza nivara

Class: Amino-acid biosynthesis. Proteins placed by automatic annotation (unreviewed entries).

Sub-pathway: S-adenosyl-L-methionine from L-methionine
Step 1 of 1: methionine adenosyltransferase (EC 2.5.1.6). Genes: ONIVA01G14490 (A0A0E0FKG0), ONIVA05G02340 (A0A0E0H922)
  L-methionine + ATP + H2O = S-adenosyl-L-methionine + phosphate + diphosphate [RHEA:21080]
